Glyoxylate and dicarboxylate metabolism in Stutzerimonas nosocomialis
Subsystem of 1056496.3 (emmamglass/ProbioticsAndWomensHealth), a genome-scale metabolic model of Stutzerimonas nosocomialis. It holds 12 reactions and 43 genes.
The model file names no subsystems; reactions are grouped by the subsystem or pathway that their identifiers have in BiGG, VMH, KEGG or MetaCyc, so a group may be only a fragment of its pathway.
The model names genes by KEGG entries, such as pstt:CH92_03735. These are probably homologs, not this organism's own genes.

- 10-Formyltetrahydrofolate + H2O ⇌ Formate + H+ + Tetrahydrofolate in the cytosol. Formyltetrahydrofolate Hydrolase (EC 3.5.1.10), encoded by pstt:CH92_03735 or pbm:CL52_15595.
- NAD + Formate → NADH + CO2 in the cytosol. Nad+ Oxidoreductase (EC 1.17.1.9, 1.2.1.2), encoded by psh:Psest_2151 or mrh:MycrhN_3750 or psj:PSJM300_01155 or atu:Atu1548 or pbm:CL52_09635 or bxe:Bxe_C0084 or tbh:Tbon_13510 or pstu:UIB01_11130 or ppu:PP_0491 or plul:FOB45_20815.
- NAD + Glycine + Tetrahydrofolate ⇌ NADH + CO2 + NH3 + 5-10-Methylenetetrahydrofolate in the cytosol. Aminomethyltransferase (EC 1.4.4.2, 1.8.1.4, 2.1.2.10), encoded by psz:PSTAB_4028 or psa:PST_1877 or cck:Ccar_18810 or nio:NITINOP_1918 or psr:PSTAA_4214 or pstt:CH92_20270.
- Hydroxypyruvate ⇌ Tartronate semialdehyde in the cytosol. Hydroxypyruvate Aldose-Ketose-Isomerase (EC 5.3.1.22), encoded by hdt:HYPDE_36983 or acx:Achr_17590 or pot:E2E27_04025.
- (R)-3-Hydroxybutanoyl-CoA ⇌ H2O + Crotonyl-CoA in the cytosol. (3R)-3-Hydroxybutanoyl-CoA hydro-lyase (EC 4.2.1.55), encoded by pstt:CH92_15855.
- 2-Phosphoglycolate + H2O → Glycolate + Phosphate in the cytosol. Phosphoglycolate Phosphatase, Glyoxysomal (EC 3.1.3.18), encoded by hahe:ENC22_26350 or psh:Psest_1681 or psj:PSJM300_00375 or pbm:CL52_02875 or bme:BMEII0327 or bana:BARAN1_0588.
- O2 + Glycolate → H2O2 + Glyoxalate in the cytosol. (S)-2-Hydroxy-Acid Oxidase (EC 1.1.3.15), encoded by psc:A458_19225 or ftc:DA46_2022 or phy:AJ81_05065 or pall:UYA_00880 or pstt:CH92_01800.
- D-threo-Isocitric acid ⇌ Succinate + Glyoxalate in the cytosol. ICL (EC 4.1.3.1), encoded by pap:PSPA7_2573.
- NAD + Glycolate ⇌ NADH + Glyoxalate + H+ in the cytosol. Glycolate dehydrogenase (NAD) (EC 1.1.1.26, 1.1.1.29, 1.1.99.14), encoded by pstt:CH92_04915.
- NADP + Glycolate ⇌ NADPH + Glyoxalate + H+ in the cytosol. Glyoxylate Reductase (Nadp+) (EC 1.1.1.26, 1.1.1.79), encoded by pstu:UIB01_14105.
- 4-Hydroxy-2-oxoglutarate ⇌ Pyruvate + Glyoxalate in the cytosol. 2-Keto-4-Hydroxyglutaric Aldolase (EC 4.1.3.16, 4.1.3.42), encoded by pstu:UIB01_10345.
- 2 H2O2 → 2 H2O + O2 in the cytosol. CAT (EC 1.11.1.21, 1.11.1.6), encoded by psz:PSTAB_0697 or psa:PST_3568 or sbh:SBI_02780 or pstt:CH92_00620 or plul:FOB45_08090 or sauo:BV401_39280.